Organism: Saccharibacillus brassicae. Proteins placed by automatic annotation (unreviewed entries).

Other members. Genes: FFV09_23550 (A0A4Y6V0M0)

Pathway: acetoin degradation (ketone degradation) in Saccharibacillus brassicae.
